# DNA replication - Sellimonas caecigallum
KEGG pathway scag03030
Organism: Sellimonas caecigallum (Prokaryotes > Bacteria > Clostridia > Sellimonas)
Projected from a reference pathway through KEGG orthologs, so not all of it need apply to this organism.
Only part of this genome's gene assignments is listed here.
Class: Genetic Information Processing > Replication and repair

A complex network of interacting proteins and enzymes is required for DNA replication. Generally, DNA replication follows a multistep enzymatic pathway. At the DNA replication fork, a DNA helicase (DnaB or MCM complex) precedes the DNA synthetic machinery and unwinds the duplex parental DNA in cooperation with the SSB or RPA. On the leading strand, replication occurs continuously in a 5 to 3 direction, whereas on the lagging strand, DNA replication occurs discontinuously by synthesis and joining of short Okazaki fragments. In prokaryotes, the leading strand replication apparatus consists of a DNA polymerase (pol III core), a sliding clamp (beta), and a clamp loader (gamma delta complex). The DNA primase (DnaG) is needed to form RNA primers. Normally, during replication of the lagging-strand DNA template, an RNA primer is removed either by an RNase H or by the 5 to 3 exonuclease activity of DNA pol I, and the DNA ligase joins the Okazaki fragments. In eukaryotes, three DNA polymerases (alpha, delta, and epsilon) have been identified. DNA primase forms a permanent complex with DNA polymerase alpha. PCNA and RFC function as a clamp and a clamp loader. FEN 1 and RNase H1 remove the RNA from the Okazaki fragments and DNA ligase I joins the DNA.

## Genes
ligA (ACI3DM_02870): DNA ligase (NAD+) [K01972; EC 6.5.1.2]
dnaB (ACI3DM_07365): replicative DNA helicase [K02314; EC 5.6.2.3]
dnaG (ACI3DM_01145): DNA primase [K02316; EC 2.7.7.101]
polA (ACI3DM_11600): DNA polymerase I [K02335; EC 2.7.7.7]
dnaN (ACI3DM_06280): DNA polymerase III subunit beta [K02338; EC 2.7.7.7]
holA (ACI3DM_10210): DNA polymerase III subunit delta [K02340; EC 2.7.7.7]
holB (ACI3DM_06130): DNA polymerase III subunit delta' [K02341; EC 2.7.7.7]
dnaX (ACI3DM_05430): DNA polymerase III subunit gamma/tau [K02343; EC 2.7.7.7]
rnhA (ACI3DM_01000): ribonuclease HI [K03469; EC 3.1.26.4]
